Organism: Lineolata rhizophorae. Proteins placed by automatic annotation (unreviewed entries).

Other members. Genes: BDY21DRAFT_358732 (A0A6A6NLN9), BDY21DRAFT_261249 (A0A6A6NN71), BDY21DRAFT_123137 (A0A6A6NPN6), BDY21DRAFT_264876 (A0A6A6NQL1), BDY21DRAFT_387642 (A0A6A6NQZ7), BDY21DRAFT_308968 (A0A6A6NRW5), BDY21DRAFT_416875 (A0A6A6NS18), BDY21DRAFT_352619 (A0A6A6NU02), BDY21DRAFT_80364 (A0A6A6NUP0), BDY21DRAFT_345144 (A0A6A6NZN9), BDY21DRAFT_340439 (A0A6A6P3X2), BDY21DRAFT_283437 (A0A6A6P407), BDY21DRAFT_280755 (A0A6A6P9U2), BDY21DRAFT_332681 (A0A6A6PCY9), BDY21DRAFT_359957 (A0A6A6PEV4)

Pathway: glycosylphosphatidylinositol-anchor biosynthesis (glycolipid biosynthesis) in Lineolata rhizophorae.
